# Two-component system - Streptomyces castrisilvae
KEGG pathway scat02020
Organism: Streptomyces castrisilvae (Prokaryotes > Bacteria > Actinomycetota > Streptomyces)
Genes are placed on KEGG's reference pathway by orthology. The organism may not use every step.
Only part of this genome's gene assignments is listed here.
Class: Environmental Information Processing > Signal transduction

Two-component signal transduction systems enable bacteria to sense, respond, and adapt to changes in their environment or in their intracellular state. Each two-component system consists of a sensor protein-histidine kinase (HK) and a response regulator (RR). In the prototypical two-component pathway, the sensor HK phosphorylates its own conserved His residue in response to a signal(s) in the environment. Subsequently, the phosphoryl group of HK is transferred onto a specific Asp residue on the RR. The activated RR can then effect changes in cellular physiology, often by regulating gene expression. Two-component pathways thus often enable cells to sense and respond to stimuli by inducing changes in transcription.

Interactions and regulation (reference wiring, genes placed by orthology):
mtrA induces expression of dnaA.

Genes:
cydB (P8A18_16740): cytochrome bd ubiquinol oxidase subunit II [K00426; EC 7.1.1.7]
P8A18_25300: [protein-PII] uridylyltransferase [K00990; EC 2.7.7.59]
glsA (P8A18_19955): glutaminase [K01425; EC 3.5.1.2]
kdpA (P8A18_26360): potassium-transporting ATPase potassium-binding subunit [K01546]
kdpB (P8A18_26365): potassium-transporting ATPase ATP-binding subunit [K01547; EC 7.2.2.6]
glnA (P8A18_08130): type I glutamate--ammonia ligase [K01915; EC 6.3.1.2]
pstS (P8A18_18285): phosphate transport system substrate-binding protein [K02040]
cpaB (P8A18_22160): pilus assembly protein CpaB [K02279]
dnaA (P8A18_16450): chromosomal replication initiator protein [K02313]
whiG (P8A18_25435): RNA polymerase sigma factor FliA [K02405]
uraH (P8A18_28545): 5-hydroxyisourate hydrolase [K07127; EC 3.5.2.17]
mtrA (P8A18_12100): two-component system, OmpR family, response regulator MtrA [K07670]
P8A18_02830: glycoside hydrolase family 6 protein [K19668; EC 3.2.1.91]
P8A18_24015: protein-tyrosine-phosphatase [K25307; EC 3.1.3.48]
